"β-alanine biosynthesis I"

Organism: Manihot esculenta
Source: CassavaCyc table of unknown date (computationally predicted pathway/genome database)

Reaction steps:
1. propane-1,3-diamine + H2O + dioxygen => 3-aminopropanal + ammonium + hydrogen peroxide (EC 1.4.3.22; RXN-6381)
   no enzyme is linked to this step in the database
2. 3-aminopropanal + NAD(P)+ + H2O => β-alanine + NAD(P)H + 2 H+ (EC 1.2.1.8; RXN-6382)
   no enzyme is linked to this step in the database

Identifier: PWY-3981
Synonyms: β-alanine biosynthesis from polyamines
Pathway class: β Alanine Biosynthesis
Linked pathways: spermidine -> spermidine biosynthesis I; β-alanine -> phosphopantothenate biosynthesis I
Evidence in the reference record: curator inference

Summary (from the reference record of this pathway):
General Background β-Alanine is a central component of pantothenate biosynthesis. In bacteria the synthesis of β-alanine occurs through the decarboxylation of L-aspartate (see β-alanine biosynthesis III). This route of biosynthesis however appears to be unique to prokaryotes and absent in eukaryotes. In several plants species as well as yeast β-alanine was shown to be derived from the degradation of polyamines such as spermine and spermidine. Radiotracer experiments in Zea mays showed that maize shoots can convert spermidine and spermine to β-alanine and its biosynthesis intermediate 1,3-diaminopropane. Similarly fruit pericarp discs of tomato (Lycopersicon esculentum) were shown to catabolize radiolabeled spermidine to putrescine and β-alanine.
